Pyruvate fermentation in Faecalitalea cylindroides

Class: Fermentation. Proteins placed by automatic annotation (unreviewed entries).

Sub-pathway: formate from pyruvate
Step 1 of 1: formate C-acetyltransferase (EC 2.3.1.54). Genes: B5F14_03755 (A0A1Y4M3F9)
  formate + acetyl-CoA = pyruvate + CoA [RHEA:11844]
